Organism: Brassica oleracea
Source: MapMan bin assignment (PLAZA 5.0)

Genes assigned to this bin (2):
- BolC4t24047H
- BolC9t55384H

MapMan bin: Protein homeostasis > proteolysis > metallopeptidase activities > carboxypeptidase activities > M14-class carboxypeptidase
Identifier: 19.4.5.7.1
Parent bin: Protein homeostasis > proteolysis > metallopeptidase activities > carboxypeptidase activities
